Organism: Olea europaea
Source: MapMan bin assignment (PLAZA 5.0)

Subgroup 1 (8):
Oeu035353.1, Oeu008498.2, Oeu061472.2, Oeu033386.1, Oeu048931.1, Oeu010237.1, Oeu062147.1, Oeu022288.5

E2 (15):
Oeu004927.1, Oeu037113.2, Oeu015580.1, Oeu060969.1, Oeu050962.1, Oeu007842.2, Oeu015269.1, Oeu048475.2, Oeu008680.3, Oeu063844.1, Oeu050956.1, Oeu049097.1, Oeu028329.1, Oeu043242.1, Oeu013177.2

MapMan bin: Protein homeostasis > ubiquitin-proteasome system > ubiquitin-fold protein conjugation > MUB conjugation
Identifier: 19.2.2.5
Parent bin: Protein homeostasis > ubiquitin-proteasome system > ubiquitin-fold protein conjugation
Child terms with annotated genes: Protein homeostasis > ubiquitin-proteasome system > ubiquitin-fold protein conjugation > MUB conjugation > ubiquitin-fold protein (MUB) (8); Protein homeostasis > ubiquitin-proteasome system > ubiquitin-fold protein conjugation > MUB conjugation > conjugation E2 protein (15)
